Pathway: Bacterial chemotaxis - Treponema pallidum subsp. pallidum Nichols
KEGG pathway tpa02030
Organism: Treponema pallidum subsp. pallidum Nichols (Prokaryotes > Bacteria > Spirochaetota > Treponema)
Projected from a reference pathway through KEGG orthologs, so not all of it need apply to this organism.
Class: Cellular Processes > Cell motility

Chemotaxis is the process by which cells sense chemical gradients in their environment and then move towards more favorable conditions. In chemotaxis, events at the receptors control autophosphorylation of the CheA histidine kinase, and the phosphohistidine is the substrate for the response regulator CheY, which catalyzes the transfer of the phosphoryl group to a conserved aspartate. The resulting CheY-P can interact with the switch mechanism in the motor. This interaction causes a change in behavior, such as in direction or speed of rotation of flagella.

[Interactions and regulation (reference wiring, genes placed by orthology)]
* TP_0363 [cheA] activates TP_0366 [cheY] and TP_0631 [cheB] by phosphorylation.
* TP_0631 [cheB] activates and inhibits TP_0488 [mcp] group (TP_0488 [mcp], TP_0040 [mcp], TP_0639 [mcp], TP_0640 [mcp]) by demethylation.
* TP_0488 [mcp] group activates the complex of TP_0439 [cheW] + TP_0363 [cheA].
* TP_0366 [cheY] acts indirectly on the complex of TP_0720 [fliN] + TP_0721 [fliM] + TP_0026 [fliG]/TP_0400 [fliG].
* The complex of TP_0720 [fliN] + TP_0721 [fliM] + TP_0026 [fliG]/TP_0400 [fliG] acts indirectly on the complex of TP_0725 [motA] + TP_0724 [motB].
* TP_0630 [cheR] activates and inhibits TP_0488 [mcp] group by methylation.
* TP_0365 [cheX] inhibits TP_0366 [cheY] by dephosphorylation.
* TP_0720 [fliN] inhibits TP_0366 [cheY] by dephosphorylation.
* D-Galactose activates TP_0684 [mglB]/TP_0545 [mglB].

[Genes]
* TP_0488: methyl-accepting chemotaxis protein (mcp2-1) [K03406]
* TP_0040: methyl-accepting chemotaxis protein (mcp1) [K03406]
* TP_0639: methyl-accepting chemotaxis protein (mcp2-2) [K03406]
* TP_0640: methyl-accepting chemotaxis protein (mcp2-3) [K03406]
* TP_0684: methylgalactoside ABC transporter, periplasmic galactose-binding protein (mglB-2) [K10540]
* TP_0545: methylgalactoside ABC transporter, periplasmic galactose-binding protein (mglB-1) [K10540]
* TP_0363: chemotaxis histidine kinase (cheA) [K03407; EC 2.7.13.3]
* TP_0439: purine-binding chemotaxis protein (cheW-2) [K03408]
* TP_0366: chemotaxis response regulator (cheY) [K03413]
* TP_0365: chemotaxis protein (cheX) [K03409]
* TP_0631: protein-glutamate methylesterase (cheB) [K03412; EC 3.1.1.61, 3.5.1.44]
* TP_0630: chemotaxis protein methyltransferase (cheR) [K00575; EC 2.1.1.80]
* TP_0026: flagellar motor switch protein (fliG-1) [K02410]
* TP_0400: flagellar motor switch protein (fliG-2) [K02410]
* TP_0721: flagellar motor switch protein (fliM) [K02416]
* TP_0720: flagellar motor switch protein (fliY) [K02417]
* TP_0725: flagellar motor rotation protein (motA) [K02556]
* TP_0724: flagellar motor rotation protein (motB) [K02557]

[Compounds on the reference map, across all species]
L-Aspartate; Dipeptide; D-Ribose; D-Galactose; Maltose; Serine

[Related pathways]
* Flagellar assembly
